CDP-diacylglycerol biosynthesis in Streptomyces roseochromogenus subsp. oscitans DS 12.976

Class: Phospholipid metabolism. Proteins placed by automatic annotation (unreviewed entries).

Sub-pathway: CDP-diacylglycerol from sn-glycerol 3-phosphate
Step 3 of 3: phosphatidate cytidylyltransferase (EC 2.7.7.41). Genes: M878_12105 (V6KNV1)
  a 1,2-diacyl-sn-glycero-3-phosphate + CTP + H(+) = a CDP-1,2-diacyl-sn-glycerol + diphosphate [RHEA:16229]
